# Carbon fixation pathways in prokaryotes - Paenibacillus roseipurpureus
KEGG pathway proo00720
Organism: Paenibacillus roseipurpureus (Prokaryotes > Bacteria > Bacilli > Paenibacillus)
Derived from the reference map by orthology, which does not show that the pathway is active here.
Class: Metabolism > Energy metabolism

Carbon fixation is an important pathway for autotrophs living in various environments. Plants and cyanobacteria fix CO2 as organic compounds using solar energy mainly by the reductive pentose phosphate cycle (also called Calvin cycle, Calvin-Benson cycle, or Calvin-Benson-Bassham cycle). There are, at least, five additional carbon fixation pathways known to exist in autotrophic bacteria and archaea, which differ in reducing compounds, energy source, and oxygen sensitivity of enzymes. (i) The reductive citric acid cycle (Arnon-Buchanan cycle) is found in microaerophiles and anaerobes, such as green sulfur bacteria. In one complete turn of this cycle, four molecules of CO2 are fixed by the enzymes that are sensitive to oxygen, resulting in the production of one molecule of oxaloacetate, which is itself an intermediate of the cycle. (ii) The reductive acetyl-CoA pathway (Wood-Ljungdahl pathway) is found in strictly anaerobic bacteria and archaea (Proteobacteria, Planctomycetes, Spirochaetes, and Euryarchaeota), some of which are methane-forming. A bifunctional enzyme, carbon monoxide dehydrogenase/acetyl-CoA synthase, catalyzes the reactions from CO2 to CO and from CO2 to a methyl group, and then to generate acetyl-CoA. (iii) The 3-hydroxypropionate bicycle is found in some green non-sulphur bacteria of the family Chloroflexaceae. In one complete turn of this bicycle, three molecules of bicarbonate are converted into one molecule of pyruvate. In addition, this bicycle provides the secondary benefit of useful intermediates for biosynthesis: acetyl-CoA, glyoxylate, and succinyl-CoA. (iv) The hydroxypropionate-hydroxybutyrate cycle is found in aerobic Crenarchaeota, Acidianus, Metallosphaera, and Sulfolobales. Some of the intermediates and the carboxylation reactions are the same as in the 3-hydroxypropionate bicycle. One complete turn of this cycle generates two molecules of acetyl-CoA, one of which is reutilized in the the cycle and the other is removed for cell material biosynthesis. (v) The dicarboxylate-hydroxybutyrate cycle was named after its intermediates: succinate (a kind of dicarboxylate) and hydroxybutyrate. This cycle has been found only in Ignicoccus hospitals, a strictly anaerobic hyperthermophilic archaea. Recent genome study suggests that this cycle may exist in Desulfurococcales (to which Ignicoccus belongs) and Thermoproteales (a taxon close to the origin of archaea). The first half of the cycle, from acetyl-CoA to succinate-CoA, corresponds to the reductive citric acid cycle and the latter half of the cycle, from succinate-CoA to two molecules of acetyl-CoA, corresponds to the hydroxypropionate-hydroxybutyrate cycle.

Phosphate acetyltransferase-acetate kinase pathway, acetyl-CoA => acetate (module M00579, complete in this genome)
1. Acetyl-CoA <=> Acetyl phosphate. Acetyl-CoA + Orthophosphate <=> CoA + Acetyl phosphate (R00230, EC 2.3.1.8). Catalysed by putative phosphotransacetylase: MJB10_11725.
2. Acetyl phosphate <=> Acetate. ATP + Acetate <=> ADP + Acetyl phosphate (R00315, EC 2.7.2.1). Catalysed by acetate kinase: MJB10_14790, MJB10_24550.

Reductive citrate cycle (Arnon-Buchanan cycle) (module M00173, partly present)
1. Acetyl-CoA => Pyruvate. 2 Reduced ferredoxin + Acetyl-CoA + CO2 + 2 H+ <=> 2 Oxidized ferredoxin + Pyruvate + CoA (R01196, EC 1.2.7.1, 1.2.7.11). Catalysed by pyruvate ferredoxin oxidoreductase alpha subunit: MJB10_11775; pyruvate ferredoxin oxidoreductase gamma subunit: MJB10_11770; 2-oxoglutarate/2-oxoacid ferredoxin oxidoreductase subunit alpha: MJB10_11715; 2-oxoglutarate/2-oxoacid ferredoxin oxidoreductase subunit beta: MJB10_11720.
2. Pyruvate => Phosphoenolpyruvate. ATP + Pyruvate + Orthophosphate <=> AMP + Phosphoenolpyruvate + Diphosphate (R00206, EC 2.7.9.1). Catalysed by pyruvate, orthophosphate dikinase: ppdK (MJB10_16235).
3. Phosphoenolpyruvate => Oxaloacetate. Orthophosphate + Oxaloacetate <=> H2O + Phosphoenolpyruvate + CO2 (R00345, EC 4.1.1.31). Catalysed by phosphoenolpyruvate carboxylase: ppc (MJB10_24675).
4. Oxaloacetate => (S)-Malate. (S)-Malate + NAD+ <=> Oxaloacetate + NADH + H+ (R00342, EC 1.1.1.37). Catalysed by malate dehydrogenase: mdh (MJB10_19830).
5. (S)-Malate <=> Fumarate. (S)-Malate <=> Fumarate + H2O (R01082, EC 4.2.1.2). Catalysed by fumarate hydratase, class I: MJB10_19780; fumarate hydratase, class II: fumC (MJB10_01915).
6. Fumarate <=> Succinate. Quinone + Succinate <=> Hydroquinone + Fumarate (R02164, EC 1.3.5.1). Catalysed by succinate dehydrogenase flavoprotein subunit: sdhA (MJB10_06050); succinate dehydrogenase iron-sulfur subunit: sdhB (MJB10_06055); succinate dehydrogenase cytochrome b subunit: MJB10_06045.
7. Succinate => Succinyl-CoA. ATP + Succinate + CoA <=> ADP + Orthophosphate + Succinyl-CoA (R00405, EC 6.2.1.5). Catalysed by succinyl-CoA synthetase alpha subunit: sucD (MJB10_11245); succinyl-CoA synthetase beta subunit: sucC (MJB10_11240).
8. Succinyl-CoA => 2-Oxoglutarate. 2 Reduced ferredoxin + Succinyl-CoA + CO2 + 2 H+ <=> 2 Oxidized ferredoxin + 2-Oxoglutarate + CoA (R01197, EC 1.2.7.11, 1.2.7.3). Catalysed by 2-oxoglutarate/2-oxoacid ferredoxin oxidoreductase subunit alpha: MJB10_11715; 2-oxoglutarate/2-oxoacid ferredoxin oxidoreductase subunit beta: MJB10_11720.
9. 2-Oxoglutarate => Isocitrate. Isocitrate + NADP+ <=> 2-Oxoglutarate + CO2 + NADPH + H+ (R00267, EC 1.1.1.42). Catalysed by isocitrate dehydrogenase: icd (MJB10_19835).
10. Isocitrate => cis-Aconitate. Isocitrate <=> cis-Aconitate + H2O (R01900, EC 4.2.1.3). Catalysed by aconitate hydratase A / 2-methylisocitrate dehydratase: acnA (MJB10_02395).
11. cis-Aconitate => Citrate. Citrate <=> cis-Aconitate + H2O (R01325, EC 4.2.1.3). Catalysed by aconitate hydratase A / 2-methylisocitrate dehydratase: acnA.
12. Citrate => (3S)-Citryl-CoA. Reaction R01322. No gene is listed for this step.
13. (3S)-Citryl-CoA => Oxaloacetate + Acetyl-CoA. Reaction R00354. No gene is listed for this step.

Further reactions
- Acetyl-CoA => Malonyl-CoA. ATP + Acetyl-CoA + HCO3- <=> ADP + Orthophosphate + Malonyl-CoA (R00742, EC 6.4.1.2). Catalysed by acetyl-CoA carboxylase, biotin carboxylase subunit: accC (MJB10_15645); acetyl-CoA carboxylase carboxyl transferase subunit alpha: MJB10_19875; acetyl-CoA carboxylase carboxyl transferase subunit beta: accD (MJB10_19880); acetyl-CoA carboxylase biotin carboxyl carrier protein: accB (MJB10_15650).
- Acetoacetyl-CoA => Acetyl-CoA. 2 Acetyl-CoA <=> CoA + Acetoacetyl-CoA (R00238, EC 2.3.1.9). Catalysed by acetyl-CoA C-acetyltransferase: MJB10_11960.
- 10-Formyltetrahydrofolate => 5,10-Methenyltetrahydrofolate. 5,10-Methenyltetrahydrofolate + H2O <=> 10-Formyltetrahydrofolate + H+ (R01655, EC 3.5.4.9). Catalysed by methylenetetrahydrofolate dehydrogenase (NADP+) / methenyltetrahydrofolate cyclohydrolase: folD (MJB10_15620).
- 5,10-Methenyltetrahydrofolate => 5,10-Methylenetetrahydrofolate. 5,10-Methylenetetrahydrofolate + NADP+ <=> 5,10-Methenyltetrahydrofolate + NADPH (R01220, EC 1.5.1.5). Catalysed by methylenetetrahydrofolate dehydrogenase (NADP+) / methenyltetrahydrofolate cyclohydrolase: folD.
- Acetate => Acetyl-CoA. ATP + Acetate + CoA <=> AMP + Diphosphate + Acetyl-CoA (R00235, EC 6.2.1.1). Catalysed by acetyl-CoA synthetase: acsA (MJB10_10745).

Modules complete in this genome
- Phosphate acetyltransferase-acetate kinase pathway, acetyl-CoA => acetate (M00579)
